Traes_1DS_A6733B734 targets
Triticum aestivum, PlantRegMap

Genes with the motif in their promoter (1190):
Traes_6AL_44D4E284B, Traes_3DS_E4FD8BE97, Traes_6DL_1CF44A67F, Traes_2BL_10675DDF0, Traes_5BL_0B936E2E6, TRAES3BF070800010CFD_ncg, Traes_2DS_58D7EFCC9, TRAES3BF157000020CFD_g, Traes_5AS_540B9E84B, Traes_1AL_4DD378632, TRAES3BF113300110CFD_TG, Traes_5DL_0CD05DCCD, Traes_5BS_A65C636E2, Traes_4AL_9FBB8D86B, Traes_5BL_C418AC43A, Traes_5DL_91E973D76, Traes_6DS_207D94B97, Traes_7DS_43B1D294B, TRAES3BF113300030CFD_TG, Traes_1BL_480520BEF, Traes_4AL_B012F9BFC, Traes_4DL_FA5E12311, Traes_3DS_D1B940BAE, Traes_2BS_712FD3B26, Traes_4DS_DF9AF9650,
Traes_1AL_EF612EAAC, Traes_1BS_E44DD45DE, Traes_1BL_944B5E295, Traes_2AL_F5AB42B4E, Traes_6DL_BF3D9B18F, Traes_3AS_5971130B5, EPlTAEG00000007072, Traes_6AS_3CC6C63F9, Traes_1BL_13FEBF72A, Traes_3AS_C4D69125C, TRAES3BF054400180CFD_g, Traes_4AL_2C0E25846, Traes_4BS_3F9E5A44F, Traes_6DL_128E95046, TRAES3BF026600020CFD_g, Traes_2AS_7C5C24304, Traes_4DL_DC562E85F, Traes_7BS_01D1666F6, Traes_2AL_3FB37A3E7, Traes_4DS_4CE24DF40, Traes_3DS_9B89BAD5A, Traes_4BS_F381E8E09, Traes_7BL_F01C92FC7, Traes_7BS_A7BFD0993, Traes_6AS_466C52F9E,
Traes_4AL_7D9BCA397, Traes_4AL_CF25CB5F3, TRAES3BF073700110CFD_g, Traes_7AS_516D78F25, Traes_6DL_65C77E3BA, Traes_5DL_7953B077C, Traes_4BL_09E3B1683, Traes_6DS_016F70618, TRAES3BF050600030CFD_g, Traes_5BL_C18A5BEAF, Traes_1DS_26788CFD4, Traes_6BL_4F6CB9FE9, Traes_1BL_C664E8E1E, Traes_4BS_0670DBC88, Traes_7BS_601206A5E, Traes_6DL_BDDF27A65, Traes_1BS_5B921E8FC, Traes_4DL_7445EA454, Traes_4BL_E12FA6C4D, Traes_2DL_28DC4D976, Traes_4DS_5BBCE1A2A, EPlTAEG00000008325, Traes_3DL_63DC25D4F, Traes_4AL_3C1D2E181, Traes_6BS_F7467724F,
Traes_4AL_1071ED4DF, Traes_5AL_6C096F6E1, Traes_7BL_50B7AAED2, Traes_1BS_C2339BE0E, Traes_4DL_0D1F36AD0, Traes_4AL_127B0527D, Traes_7BS_4F102566C, Traes_7AL_45488507B, Traes_6DS_9DF272FBB, Traes_5DS_7FD4F7284, Traes_3DL_9BEB04F72, Traes_5AL_31B0A489E, Traes_5BL_F8A9EEED5, Traes_5BS_E34970DA3, Traes_7AL_13587A663, Traes_2BS_42FC8D527, Traes_2BL_4E383EF28, Traes_2DL_2104AB99B, Traes_7AS_034BAA529, Traes_7DS_56E7C44DB, EPlTAEG00000002930, Traes_2AL_F27B50401, Traes_7AS_C8EC43BEB, EPlTAEG00000002522, Traes_5DS_2177C8BF4,
EPlTAEG00000006052, Traes_7BS_05D16A6FC, Traes_2DS_FC958AA5B, Traes_2BL_9494BF2F7, Traes_3AS_A01DF66AF, EPlTAEG00000002763, Traes_5BL_80B490E25, Traes_1DL_0342B44CD, Traes_7AL_60C568106, Traes_1DL_B8C1B4D1B, Traes_2AS_0CDD57B69, Traes_2BL_86707B24C, Traes_5DL_A11093627, Traes_6DL_4182E3FE4, Traes_5AL_0E77E9A91, Traes_2BS_463B3E79E, Traes_6DL_585DD5701, TRAES3BF001300030CFD_g, TRAES3BF009800040CFD_g, Traes_5AL_0D1F36AD0, Traes_2BS_7A719198F, Traes_6AL_37293D4A7, Traes_3AL_1D19F288D, Traes_2AS_7CA731117, Traes_1AL_97EC41CF5,
Traes_6AL_FFAA3EB58, Traes_2BL_C37EDC038, Traes_2DS_5427EA332, TRAES3BF117700080CFD_g, Traes_1DL_E95F85C8D, Traes_2AL_824E7C615, Traes_7DS_E70DBD2D7, Traes_6BL_708F113B2, Traes_3DS_6EA365B00, Traes_5AS_317F1D8A8, Traes_6AL_D899E28BA, Traes_6BS_6C52EF030, Traes_3AS_2F7B3D3C1, Traes_6BS_A8981AF27, Traes_1AL_11AB1B224, Traes_5BL_309D89ED61, Traes_4AL_D2AF44C78, TRAES3BF052700030CFD_g, Traes_2BS_271E1CF6E, Traes_3AL_C8CC634C4, EPlTAEG00000008841, Traes_3AS_0CE05078D, EPlTAEG00000003530, Traes_6BL_FF251902D, Traes_3AS_09B4BABF2,
Traes_5BS_80C145A13, Traes_1DL_FFD05A03A, Traes_4BS_5B4489E87, Traes_6DS_E0A326AEE, Traes_6DS_8CB215755, Traes_5BL_C17FFBEB8, Traes_3B_C4D3C6FBC, Traes_2DS_0D1F36AD0, Traes_4AS_DC7D18A75, Traes_7BS_E84316DC2, EPlTAEG00000001980, Traes_1AL_317F1D8A8, EPlTAEG00000004930, EPlTAEG00000010067, Traes_5BL_B8C0165D2, Traes_4BS_DBD0417B2, Traes_4BL_CD4828EAF, TRAES3BF097300060CFD_g, Traes_3AS_2874C2264, Traes_5BL_727BB29E0, Traes_7AL_5913F6DCB, Traes_7DS_58DD91508, EPlTAEG00000004975, Traes_7DS_F0C3BC9B5, Traes_6AS_B379E4543,
TRAES3BF113300020CFD_TG, TRAES3BF079300010CFD_g, Traes_3DS_0D1F36AD0, Traes_1DS_4D05A6D4B, Traes_6BL_D9956BC36, Traes_4AS_C35976BC0, Traes_5BL_5748004A6, Traes_6AS_03DE950D5, Traes_7BL_79DA76E6C, Traes_7DS_1932A682E1, Traes_2AS_8C5E619C6, EPlTAEG00000007963, Traes_6AS_988FE408C, Traes_4AL_295F66FB6, Traes_3DL_962CD36B1, Traes_3DS_5654A99BD, Traes_3DL_BBB7EFC02, Traes_2DS_723F8771B, TRAES3BF033000050CFD_g, Traes_2DS_14081532D, Traes_6BS_981E56D8C, Traes_7BS_819AA1BA6, Traes_7AS_847074431, Traes_4DL_18057094B, EPlTAEG00000009389,
Traes_6DL_CE0F53F45, Traes_6AS_3A487E68F, Traes_6BL_F9C5225EC, Traes_1AL_F0688BFDE, Traes_1AL_26A708185, Traes_5BL_0992ADD0A, EPlTAEG00000000018, Traes_1BS_D5F7B2585, Traes_5DS_F52BF30AA, Traes_3AL_9C9F6D261, Traes_2DS_3FA4C04A1, Traes_1AS_1AFD2BE50, Traes_6DL_9F5EE2FEE, Traes_6AS_0D1F36AD0, Traes_4BL_553851000, Traes_2DL_C417E5A19, EPlTAEG00000006285, Traes_7DL_5C834D986, Traes_4DL_4F6999EEB, Traes_4AL_1A0E673DC, Traes_4DL_6EBF0647F, Traes_5DL_ACE40E8ED, TRAES3BF127900020CFD_g, Traes_1BL_2873205E8, Traes_2BS_EB242FCB6,
EPlTAEG00000007549, Traes_4BL_F7AFF4D6C, Traes_7BL_AC4C08362, Traes_2AS_5983E7FE2, Traes_3AL_102A19686, Traes_2DL_33EC197D7, TRAES3BF175100030CFD_g, Traes_4AL_B71EDEEF5, Traes_5BS_D58B83EFC, Traes_3DL_A740358F6, Traes_5AS_D0B1C2E88, Traes_2BS_BBA76E2E1, Traes_4BL_9CB9E3F96, Traes_2BL_423596D53, Traes_6AL_0D1F36AD0, Traes_5BL_621EC49171, Traes_5BL_AD9E00DB4, EPlTAEG00000003210, Traes_6BL_4B962DA1E, Traes_7BS_848CF1AC0, Traes_1DL_58267DB18, TRAES3BF082400090CFD_g, Traes_6DL_D83F439E1, Traes_2BL_271AB5F84, Traes_2DL_9CE71F80F,
EPlTAEG00000004039, Traes_6DS_B792C9D1E, TRAES3BF104200090CFD_g, Traes_2AS_06C8A967F, Traes_4BS_C8AA64113, Traes_6DL_EFA5924E3, Traes_3AL_7EA765166, Traes_1BL_AE96138DA, Traes_6BS_02267D6FC, Traes_7AL_9B8E0C1BE, Traes_7BL_8B01EC236, EPlTAEG00000009715, Traes_2BL_DCAB32D3D, Traes_1AL_39F1A7755, Traes_7AL_5AD772D91, Traes_3AS_8529BBEC2, Traes_6BL_74101AC46, Traes_2BL_467B3FC0C, Traes_3AS_E05AA49CB, Traes_3DL_26DD09DF0, Traes_7DS_88A1B6762, Traes_4BS_416F52524, TRAES3BF056700010CFD_g, Traes_2DL_0D1F36AD0, Traes_2BL_E797C2F07,
Traes_1AS_521412D61, Traes_1DL_0D1F36AD0, Traes_7DL_04379C790, Traes_1BS_4073CE3DB, Traes_2AL_959E943DF, Traes_5AS_4DE17B779, Traes_4BL_1BBF712A1, Traes_6BS_96BBFCC97, TRAES3BF050800290CFD_g, Traes_4AS_9B989FE08, Traes_4AS_3A0BFEDF9, Traes_4AL_D98315929, Traes_5BS_DF2486215, Traes_5BL_0D1F36AD01, TRAES3BF036000200CFD_g, Traes_5BS_F36388166, Traes_6BL_2CD26F5E7, TRAES3BF100600080CFD_g, Traes_2BS_3CBB91D7A, Traes_6DS_124B0C794, Traes_6AL_598053351, Traes_6DS_2E767B57A, Traes_5BL_F112FA40E, Traes_2AS_21069441E, TRAES3BF049000010CFD_g,
EPlTAEG00000009679, Traes_3AL_663EF1B52, Traes_5DL_858C105CD, EPlTAEG00000004653, Traes_6AL_C44818558, Traes_4DS_B8A5D78BD, EPlTAEG00000005654, Traes_7DL_DC93F93CD, Traes_5BS_02AC41CB1, Traes_5BL_14259A602, TRAES3BF015700070CFD_g, Traes_6AL_498378B9E, Traes_4BL_5CA26D90F, Traes_3AL_FC7246FF6, Traes_1BL_90CE776B9, Traes_3B_4AEE5CB05, Traes_5AS_8DF82307C, Traes_3AS_060D7B4F6, Traes_1DS_BF0D057C2, Traes_3AL_BD34EF466, Traes_3B_C20BB7F66, Traes_2BS_74DFF2FD5, Traes_2DS_E108953FD, EPlTAEG00000008288, Traes_1AL_B069692AB,
Traes_6DL_418816B99, Traes_4AL_50F8115BB, EPlTAEG00000008647, EPlTAEG00000010021, Traes_5AL_5F341EB9E, Traes_3DL_EFB2D973B, Traes_5AL_0111F1298, Traes_5BS_0B653DCAE, Traes_5BL_2B820864F, Traes_5BL_BE63FD9FF, Traes_4BS_7111CD972, Traes_5BL_2247AB348, Traes_4BS_B666BAFE5, TRAES3BF137100010CFD_g, Traes_2AS_7CA3C0E73, Traes_2AS_2AAC00876, Traes_3DS_0EA003D25, Traes_7AL_63D870B5F, Traes_4AL_B60EC344E, Traes_6BL_9BFF0AEE2, Traes_5BS_9E8C8FAB0, Traes_6DL_D6D7A8220, Traes_5BL_90A5165D3, Traes_2AL_F455CE643, Traes_3DL_0B56AE424,
Traes_4BL_6C637FA75, Traes_2DL_29F5567E6, Traes_7BS_226FC9E55, Traes_5DL_25FA5CCA4, Traes_2AS_E06E5FB21, Traes_5BL_E294922A9, Traes_1BL_F96233782, Traes_4BS_F1286AA78, Traes_6AL_E321E35A0, Traes_1AS_9C62E1833, Traes_5DL_BA6A0FC20, Traes_4BS_45ADDA86C, Traes_2DL_4BB4B2BA2, Traes_3AL_0D1F36AD0, Traes_6BL_EB99D7696, EPlTAEG00000008132, Traes_2BS_E67494A11, Traes_4DL_A6C2EE5BC, Traes_1AL_5CFAE0314, Traes_1AS_8192A9CED, Traes_7DL_4CF94CD8F, TRAES3BF144700110CFD_g, TRAES3BF107400050CFD_g, Traes_7AL_113126D46, Traes_4BL_8F2D39ABB,
Traes_6DL_F5C01EC1A, Traes_5DL_6DC80163A, Traes_5DS_FF7A5D509, Traes_1BL_E3C06435A, Traes_2BL_7808F1FFE, Traes_7BL_14CAD6B65, Traes_2AL_317F1D8A8, Traes_3DS_397559D2B, EPlTAEG00000006714, Traes_5DL_A163E89E9, Traes_3AL_B85563986, Traes_6AL_934E7B624, Traes_2BL_ADC8B1888, Traes_2BL_7BFBA8CBF, Traes_4BL_317F1D8A8, Traes_2DL_69BD23C6B, Traes_4DS_907EA1D141, Traes_2AL_9AECF40D3, Traes_6DL_CFC4DC07B, TRAES3BF059600010CFD_g, Traes_7BS_4A7C5EBCB, Traes_3DL_994C1EC14, Traes_7AS_86D1B6516, Traes_1AL_24185F4B6, Traes_1DL_32721686A,
Traes_7AS_6200CA75A, EPlTAEG00000001779, Traes_2BS_16A9F7711, Traes_2DL_2E54BB5EF, Traes_2BL_DEFCD4BDC, Traes_5BL_4E044468C, Traes_1AS_5D942BC8F, Traes_7BS_6A3290A89, Traes_4BL_8D52C046B, Traes_5BL_3708D914A, EPlTAEG00000002255, Traes_3DS_2C40CF06E, EPlTAEG00000003149, Traes_4DS_DB674AE37, Traes_7BL_9FED7F55E, Traes_6BL_49E781B7A, Traes_2BL_0D1F36AD0, Traes_1AL_C9FA47CAC, Traes_2DS_8B3A38755, Traes_4AL_FDC79B0B5, TRAES3BF050800060CFD_g, Traes_5BL_F498DF9CB, TRAES3BF091200050CFD_g, Traes_6DS_315CCC3AB, Traes_1BS_BB532B8CA,
Traes_7AL_DDAB0477C, Traes_2BL_25B8EFDAB, Traes_2AL_F378DAC2C, Traes_7DS_784E5AA2B, Traes_2BS_8A38F813C, EPlTAEG00000000111, Traes_6DS_4F59B121E, Traes_4DS_4D166CAB5, Traes_5DS_6674D49C0, Traes_2BL_C1B50C61E, EPlTAEG00000004658, Traes_1AL_28696683F, Traes_5AL_85774C898, Traes_7AS_FF757AF79, Traes_7DS_91919D1CC, Traes_7BS_0D873E26F, Traes_7DL_779071868, Traes_3DS_D115D6CB2, EPlTAEG00000004616, TRAES3BF039300170CFD_g, Traes_1DL_547D8DAC2, TRAES3BF053100310CFD_g, Traes_5BL_CD93C29F2, Traes_2DL_1497E5611, Traes_1DL_C8548FFF6,
Traes_6AL_76FD43B75, Traes_4BL_291AB24E3, Traes_4AL_A1BEA87AB, Traes_3DL_DD43C9226, EPlTAEG00000003760, Traes_1DL_CDEA09786, Traes_1DL_E80F1448C, Traes_7BS_E7E18F6CC, Traes_7AS_147156DB5, Traes_3DL_3291BCDFB, Traes_2BL_F01CE0805, Traes_3DS_8B5475ACE, Traes_5DS_CC88A09DA, Traes_5AS_4DE17B7791, Traes_6BL_D3C5D9675, Traes_1AL_5EBB54C01, Traes_1BS_AF17003EB, Traes_2BL_9163F8B1C, Traes_2BL_74DF80171, EPlTAEG00000009500, Traes_1BL_1CF3036E4, Traes_6AL_48695929C, Traes_5DL_F6C0F4E7B, Traes_2AL_43CCA70E9, TRAES3BF069600330CFD_g,
Traes_6DS_948258DD9, Traes_1AL_4BD8C19A5, Traes_3DL_D1717BD05, Traes_2BL_39E151650, Traes_1DL_3E2A39D8E, Traes_5BS_0CFE2E495, TRAES3BF015700010CFD_g, Traes_2AL_584BFAE97, Traes_6AL_100DEEE3C, Traes_7AL_639740846, Traes_1AS_972AA6CB4, TRAES3BF104400140CFD_g, Traes_2AS_A24F3BCB7, Traes_2AL_EB27BEF91, Traes_1DS_2871DBD20, Traes_2AS_E0AFA6D18, Traes_2BL_92D419C9F, Traes_4AS_54DE4BD86, Traes_1BS_0046763AA, Traes_5DL_BA2B080CD1, Traes_1AL_F18EC96DF, Traes_1AL_A36D5020D, Traes_3AL_290AB6DBA, Traes_6BS_4AC08E18A, Traes_4AL_F415BFF34,
Traes_1DS_3B841C14D, Traes_5AL_D7A7FF9CA, Traes_5AL_CA3BDA28B, Traes_2BL_D50CC6A1D, Traes_7BL_C4E0AF40C, EPlTAEG00000009540, Traes_1BL_546CBC71F, Traes_5DL_D04202A0A, Traes_2BS_75263943D, Traes_4BS_6F67C3888, Traes_2DL_A17FFA211, Traes_7BL_ECBE73C63, Traes_5BL_6E109E397, Traes_5BS_3953E8674, TRAES3BF024700310CFD_g, Traes_1BL_EABF29D66, Traes_6DS_988893F1C, Traes_6DL_5DBBFECCE, Traes_4AS_9C1CB8D5A, TRAES3BF005400020CFD_g, Traes_5DL_2B2A11FB4, Traes_2BS_2A4BEA731, Traes_1AL_00A8A2030, Traes_7BL_D6F1FB6931, Traes_2DL_DC16D0749,
Traes_7AL_AE202E2D8, Traes_6DL_275FA4D5F, Traes_4AL_D10C2BC2D1, Traes_2BS_B9F3A0286, EPlTAEG00000004206, TRAES3BF012000030CFD_g, Traes_1BS_FAD3F8158, Traes_1AL_6F1332D75, Traes_2BL_F14413C65, Traes_6AL_3A9CFCA56, Traes_3B_8602F4480, Traes_4AL_DF4470AD8, Traes_4DS_A16C2DB5A, Traes_3DL_0E1863699, EPlTAEG00000006318, Traes_4BS_DB47471FB, Traes_4AS_623928DB3, Traes_5DL_ED19AA81E, Traes_2AL_D29AB4C01, Traes_4AL_9C7A34EE9, TRAES3BF049300030CFD_g, TRAES3BF060500030CFD_TG, Traes_5DL_53DFA028D, TRAES3BF069600340CFD_g, Traes_7BL_D2BF5D4B2,
EPlTAEG00000007978, TRAES3BF094000070CFD_g, Traes_1AL_4B421D177, Traes_4BL_0D1F36AD0, Traes_5DL_3A1F6A0F1, Traes_2BS_B711409FC, Traes_3DL_D00564E55, Traes_6AS_22ADA9FB1, Traes_4AL_759A74D71, Traes_6BS_A59404213, Traes_2AL_924E3FFA0, Traes_2DL_C7B9F9603, Traes_7AS_6FB647538, Traes_7BL_ECAE5C9BD, Traes_5AS_8DF82307C3, Traes_5BL_DD4C9F446, Traes_7DL_3D1B0E3A5, EPlTAEG00000003641, Traes_6BS_6D5E36472, Traes_2BL_B9557ED2D, Traes_1DS_6B40EBA4C, Traes_1DL_2714E3604, Traes_2BL_0C41F5FAB, Traes_4BS_4FB4784F0, Traes_2DS_8917CF955,
Traes_4DL_731AD4EBA, Traes_1BL_C2B14A289, Traes_7DS_6EE770AF0, EPlTAEG00000007625, Traes_5DL_83426C5FA, Traes_4DS_6B0D4FA88, Traes_1AS_98B57D826, Traes_2AS_50AC0D4F1, Traes_4AL_CAE86948E, Traes_7AS_E776320F5, Traes_5AL_A443E1D0F, TRAES3BF175100070CFD_g, TRAES3BF094200020CFD_g, EPlTAEG00000004840, Traes_2BS_299A69B8D, Traes_2BS_0D1F36AD0, Traes_2BS_EEE045515, Traes_2DL_745120090, Traes_1BS_47D29F0A5, TRAES3BF057400040CFD_g, Traes_2DL_A168393D5, Traes_4DL_6328F3530, Traes_7DL_13F944E32, Traes_7BL_6C172D96D, Traes_1BL_D78C6DAD3,
Traes_2AL_15A7BB684, Traes_7BL_CEB41DF2D, Traes_6BS_C921AEBA2, Traes_5AL_FADCCFF23, TRAES3BF053100300CFD_g, Traes_2BS_F9AB13B26, Traes_6DS_5EE5BC9B3, Traes_2DS_64EC7E533, Traes_4DL_507255E33, Traes_6DS_98585F07B, Traes_5AL_97F1783B5, Traes_7BS_BDFACE12B, Traes_4BL_536016EDD, Traes_4AL_13A3A40D3, Traes_6AS_E8EDBF80B, Traes_6BL_090822FBB, Traes_7AS_3AB25BFAB, EPlTAEG00000004345, Traes_3AS_4D9AAEC72, Traes_3AS_E9C085C84, Traes_7DS_15727C232, Traes_2BL_48E8EC589, Traes_5DL_53D8DF9CD, EPlTAEG00000009369, Traes_7AS_426822443,
Traes_5DL_3E2F93587, Traes_3AS_7D4A02371, Traes_4BS_7111CD9721, Traes_6AL_2E5E8CFB0, Traes_1AL_4F2D556AA, Traes_1BL_6207B6BF8, TRAES3BF048800030CFD_g, Traes_3DS_B087BA218, Traes_3B_0D1F36AD0, Traes_5AS_8DF82307C2, Traes_1DL_B4C5BD9DB, Traes_7DL_A61AF7500, Traes_2AL_EED22DA86, Traes_4BS_1B7C87414, Traes_5BL_F498DF9CB1, Traes_2AL_75982A711, Traes_2AL_B0A911DD6, Traes_4DL_ED8E18077, Traes_5BL_87FCC093C, Traes_1BL_9BFD3E47A, Traes_1AL_FF2A254DE, Traes_6DL_94DAE0F8E, Traes_6AS_541AE93BA, Traes_2AL_6DD8C60DB, Traes_4DS_6D27A2331,
TRAES3BF136600030CFD_g, Traes_3DL_610EACA9C, TRAES3BF021000040CFD_g, Traes_3DS_D28C1BCD8, Traes_2BS_E69184F76, Traes_4BS_C82DE1601, Traes_3AS_715EF0B4C, Traes_2AL_B05A4E316, Traes_7AS_23D2CB8A0, Traes_5AL_1BE4452BD, Traes_5AL_7797D07F0, Traes_2AS_317F1D8A8, Traes_2BL_343D6F661, Traes_7DL_C04B75706, Traes_5DL_A2F035707, Traes_3DL_68A78357D, Traes_7BS_A7358355C, Traes_6BS_BE99D0C9A, Traes_6AL_405C35C05, Traes_6AL_8AE9C3937, Traes_6DL_C620B10AA, Traes_1DL_61C1C0947, Traes_5DL_52B952D4F, Traes_6BL_C5E39AA78, TRAES3BF033500030CFD_g,
Traes_2AS_3494A0C6E, Traes_6DL_2D8B5D1AE, Traes_1AS_400EF6C081, Traes_6AS_A137671B1, TRAES3BF070800020CFD_ncg, EPlTAEG00000009296, Traes_7DL_5DF358135, Traes_7BL_F636579CE, Traes_1AS_84A614874, Traes_7AL_4DAAB4C8D, Traes_5BL_D448CB984, Traes_2AL_DB82FC7A4, Traes_1BS_0AC088DDF, Traes_2AS_FD9DC88CA1, Traes_2DS_6BAF1825F, Traes_4AL_0D1F36AD0, Traes_7AL_8C16101E8, Traes_2DS_1276D7B92, Traes_1BL_1AA872E89, Traes_1AL_C9B26C0C3, Traes_4BL_39AE2989D, Traes_4AL_0654BFC06, Traes_3AL_4769A72F1, Traes_4AS_BDB3B8DA7, Traes_2DS_0FF13778E,
Traes_5AL_870287880, Traes_2BL_8A9C739DA, Traes_2DL_81DE66333, Traes_4AL_E78C22264, Traes_6AS_89C8A73EA, TRAES3BF032400010CFD_g, TRAES3BF079600010CFD_TG, Traes_2BL_849B76137, Traes_4AL_CA650B221, Traes_2DL_4F270FCB3, Traes_5AS_023015CE9, Traes_4AS_5828A4E4D, Traes_1BL_3765A51EC, Traes_1BL_8D2A7532F, Traes_4BL_6EDFA2CEE, Traes_5BL_0A3D332A8, Traes_5BS_A399E8CB4, Traes_5DL_5FF44085D, Traes_2AL_F360E3FE3, Traes_2BL_766B1EE98, Traes_6AL_F717679DE, Traes_1BL_E1D67F877, Traes_2BL_1CB58DAF4, Traes_6DL_0F1610118, Traes_1AS_E774FAB9E,
TRAES3BF104500010CFD_g, Traes_6DL_E84B04F49, Traes_1BS_A601D3B12, Traes_1AL_D4D0050BD, Traes_1BL_0B9BFEA691, TRAES3BF042200010CFD_g, Traes_7DS_6334E98E0, Traes_5BS_340BA6209, Traes_5DL_7FB62833B, Traes_3DL_94F841628, Traes_6AL_E970EFE60, Traes_2BL_AA93EA511, Traes_5BL_03A893CBD, TRAES3BF053100380CFD_g, Traes_4DS_C22A101FE, TRAES3BF092000240CFD_g, Traes_3B_CD8232E8F, Traes_6DL_B3C85001D, Traes_6BS_6BE056796, Traes_5BL_94F42F9A7, Traes_2BL_25BC0239B, Traes_4BS_C25BFF29A, Traes_1BL_61C78B94D, Traes_6BS_2024F2536, Traes_7AL_263CC06E9,
Traes_5BL_F36388166, Traes_6BL_75B0276B5, Traes_2BS_968FEA08B, Traes_5BL_5117B3E2A, Traes_2AL_CF07AD4C3, Traes_6BL_914EEC255, Traes_2DL_AE9EA2DBA, Traes_5AS_8DF82307C1, Traes_6AL_6EA52C7E6, Traes_2BS_D0218FFD5, Traes_2BS_F41F3D58C, Traes_1AL_9EA8CBF9E, Traes_7BL_045FB21EF, TRAES3BF117500010CFD_g, Traes_7DS_7154F99D2, Traes_4DS_E4D772840, EPlTAEG00000001522, Traes_2DL_B7D02BDDA, Traes_5BL_B7A9A15FF, EPlTAEG00000007594, Traes_4BL_C7D901639, Traes_7DL_41989FC8F, Traes_7BL_785D3F108, Traes_1AL_5262C43AF, Traes_4AL_4D0EE1369,
Traes_7AS_98E84ECBE, Traes_2BS_10B4AC7D5, Traes_6DS_0C4AFE088, Traes_1AS_F94C0ABED, Traes_5AS_4C6545678, Traes_2BL_9212477E8, EPlTAEG00000008974, Traes_6DL_6B5376399, Traes_2BL_CDDF39D9F, EPlTAEG00000000802, Traes_5AL_7837BC391, Traes_4DL_102136B1E, Traes_2AS_FD9DC88CA, EPlTAEG00000003211, Traes_4BS_0992B075F, Traes_2DL_CCD1F87A5, Traes_7BS_95A9DBA2D, Traes_7DS_2C6B88ED2, Traes_4BS_180FFCDDF, Traes_4DL_0A4481BE1, Traes_2DS_A380503DA, Traes_6DL_CFAB39501, Traes_6BL_65ACC9354, Traes_4DS_011E80F82, Traes_5BS_5F964C9F1,
Traes_6DL_90CA61E04, Traes_4BL_833C78FD1, Traes_6AS_488661D45, Traes_5BL_1A516CAB5, Traes_5DL_64C6A2250, Traes_2AL_9D716D8A9, Traes_6DS_04FCFB069, Traes_2AS_F18C084C7, Traes_3AS_928B35848, TRAES3BF035000010CFD_TG, Traes_3DS_44695941E, Traes_4AL_B94FB1FBA, Traes_2AS_09E707C65, Traes_2AL_F2A4070A3, Traes_3AL_7F0DD95F8, Traes_4AL_D9F082CFF, Traes_2AL_14B1B159F, Traes_2DS_3DA7B5FC9, EPlTAEG00000005822, Traes_1AL_285CB61AE, Traes_7AL_7D3147707, Traes_6AS_00A6CF44E, Traes_1AL_97EC41CF51, Traes_7AL_AF81980D6, Traes_4AL_4CF47B591,
Traes_2AL_0A38A0EFC, Traes_4DL_5C635C96A, Traes_7AS_F9A1B45D1, TRAES3BF156400070CFD_g, Traes_6DL_912673F521, EPlTAEG00000007980, Traes_2DL_0A586B8EB, Traes_6BL_E1793636C, Traes_6DS_4F59B121E1, Traes_7BS_12B1BC5D2, Traes_5BL_3B2B6C933, Traes_3B_0B69F6E8A, TRAES3BF026300050CFD_g, Traes_5BL_543FFDDA1, Traes_7AS_D9E567D66, Traes_1DS_79B6C3D87, Traes_7AL_BAC282382, EPlTAEG00000002631, Traes_2DL_DA7FB0A9A, Traes_4BL_5910480FE, Traes_5DL_5FAD4ED77, Traes_6BL_7E2D1D34C, Traes_4BL_78CC02DD7, Traes_7DL_69965183A, Traes_1AS_565C47DE0,
Traes_4BL_957013F99, Traes_4AL_36FAF99DE1, Traes_1AS_27EC5A4BE, Traes_7BS_009027030, Traes_2AL_45CEAFCF2, Traes_2AS_D10A0DB4A, Traes_5DL_D6C622F06, Traes_1BL_A30781904, TRAES3BF034800080CFD_g, Traes_7BS_96AC64708, Traes_1BL_BEB2EA9F9, Traes_6BL_388FEBFD8, Traes_5BL_0E30008D3, Traes_3DL_71FAE056C, TRAES3BF102700150CFD_g, Traes_6AL_80BEFCDCE, Traes_6DS_842054E13, Traes_4AL_8D0B3F9BC, Traes_1BL_401BAF780, EPlTAEG00000006218, TRAES3BF015700020CFD_g, EPlTAEG00000008956, Traes_2DS_95A2D337C, EPlTAEG00000002759, Traes_2AL_E39ADEE0D,
Traes_1AS_A5AB5FDDC, Traes_4AS_12D136E9D, TRAES3BF015700030CFD_g, TRAES3BF063600050CFD_g, Traes_2BS_F70FE410B, Traes_1BL_4F99047F1, Traes_6AS_3083D6F3A, Traes_3B_74BE823B11, Traes_7AS_70CBDDEA3, Traes_2BS_51C9391F9, Traes_5DL_FF25C03661, Traes_5AL_255402DC4, Traes_6DL_023F91CAF, EPlTAEG00000004730, Traes_1BL_F01A87F44, EPlTAEG00000006522, Traes_2DL_6B5326677, Traes_6DL_96579F665, Traes_1BL_8352FCC11, Traes_7DL_789B3E59C, Traes_4AS_757DD8D72, Traes_4AL_53E08434F, Traes_2AL_68310BE33, Traes_2BL_2476DB0F1, Traes_7BS_BC0866ABB,
Traes_7DS_F9E93B402, Traes_6AL_E606EAC5E, Traes_2AL_F001B4F26, Traes_5AS_DD6B14864, Traes_7BS_07405BFF0, Traes_2BL_AE82A9F1C, Traes_1AL_657856E06, Traes_1AL_C84EAD5EB, Traes_6BL_2628A5E35, Traes_7DL_A1D314F33, Traes_6BL_EF5161860, Traes_7DL_B967AF451, Traes_7DL_77A6A7FBF, Traes_3DL_04FECA781, Traes_7DL_11A0973BC, Traes_2AS_37CF96C4E, Traes_1DS_0356D3EA3, Traes_4AS_01B60D73C, Traes_7AS_FAC84FE90, Traes_7BS_B1A43BB17, Traes_1BL_FCC2E45F5, Traes_7AL_FA983723C, Traes_4DL_22AAB8305, Traes_6DS_9C50DA0DE, EPlTAEG00000009536,
Traes_3DL_C89A9BB09, Traes_5DL_A9A62BF38, Traes_3DL_317C568A4, Traes_7DL_53DB0C6B3, Traes_4AS_2BF0FAB75, Traes_5BS_F8604D316, Traes_6DL_1FC63BA14, Traes_1BS_0D1F36AD0, Traes_2BS_80806CA5F, Traes_2AS_AD1248C31, Traes_1DS_31913486E, EPlTAEG00000002566, Traes_5BL_9868BB79F, Traes_2DL_624D744E9, Traes_7AL_93088D1A8, Traes_5DL_1FF6005E4, Traes_5BL_A6C9022BD, Traes_4AS_0D1F36AD0, Traes_7DL_7AF52054F, EPlTAEG00000006621, Traes_4DL_B4FCBCF78, Traes_2DL_1C3819DB2, Traes_2BL_53577001A, Traes_2AL_E1B2BB4DC, Traes_2DL_44552FCF2,
Traes_2AL_55106CB06, Traes_7DL_C1A4DA03D, Traes_4BL_14E3CD400, Traes_2DS_4DE8A013B, Traes_5AS_1DD35548B, Traes_1AL_2AD7BC3B3, Traes_7AL_9C5630A4A, Traes_1DL_79447A69B, Traes_1BS_8A9B3CE82, Traes_1AS_E4433B959, Traes_1BL_34181088A, Traes_7AS_16D80A9C5, Traes_1AS_0988B4273, Traes_2BL_76D62F333, Traes_5DL_8C3E32714, Traes_1BL_597B7C42F, EPlTAEG00000005413, Traes_6AS_EC846ADBF, Traes_6DS_EDC58F790, Traes_2BL_D50CC6A1D1, Traes_2BS_044119F81, Traes_1DL_46F79B64C, Traes_4AS_9F1B2A7DD, EPlTAEG00000006069, Traes_2AL_99E38D2A7,
Traes_6BS_FCCB37C59, Traes_5DS_382F5FE0F, Traes_5DL_6CFCF395E, Traes_3DL_84CDD48B8, Traes_6AS_A0F3D0F24, TRAES3BF186900030CFD_g, Traes_7DL_A63D6D3E2, Traes_5AS_50A2496B9, Traes_6BS_A158B7679, Traes_3DL_B9B059069, Traes_1AL_1B174E2F1, EPlTAEG00000002253, Traes_6DS_416815284, Traes_2DL_15C4A6FFF, EPlTAEG00000003593, Traes_7BL_921223501, Traes_2AS_252579F61, Traes_6DL_D2A372453, Traes_6BS_F44D1A710, Traes_4DS_786E68ED4, Traes_3AS_CC857D372, Traes_1BL_EA536B3DD, Traes_1BL_08ECBB61C, Traes_7BS_4B0B3BB54, Traes_3AS_6FC841A37,
Traes_7AS_715C6A2D6, Traes_2AS_649FE91DA, Traes_5BS_07B1F2F4F, EPlTAEG00000003611, Traes_7DL_180994221, Traes_2BS_C5B40CA6B, Traes_5AL_12C449981, Traes_2AL_D6D188AA7, Traes_3AS_317F1D8A8, TRAES3BF057500030CFD_g, Traes_4AL_4EB7D2C56, Traes_6AS_FC174C384, Traes_7AL_4842B84BF, Traes_4DL_D3BCE22E7, Traes_6DS_CD2A1839B, EPlTAEG00000001750, Traes_4DL_777D39DE0, Traes_3DL_1071AAF17, Traes_6AS_A0E1270A1, Traes_7DL_295E0878C, Traes_1BL_325C1AB97, Traes_5DL_A986ED9BC, Traes_6DL_DAD02B76C, Traes_3B_8F3D31460, Traes_5DL_CFA00FCB1,
Traes_7BS_DA5EE1BE2, Traes_1AL_B331E8B19, EPlTAEG00000008133, Traes_1AL_98E0B7D58, Traes_3DL_4E3B33975, Traes_6DL_0BDEC2CC7, Traes_6DL_909B865C0, Traes_7BS_593B01A68, Traes_3DS_F5FA7BE88, Traes_7AS_AEBBB2DDE, Traes_6DL_3B9E63F04, EPlTAEG00000004583, Traes_5AL_64C39D875, Traes_6AL_F1713C817, Traes_3DS_F419EEB6B, Traes_2BL_FE218C93D, Traes_2DL_62AB34961, Traes_2BL_EFADB3484, EPlTAEG00000008606, Traes_6AL_F88D04A4D, Traes_4DL_3995383DE, Traes_5AL_D92EBA7A0, Traes_2DS_A60A346D9, Traes_1AL_60AFF4D47, Traes_5BL_1C2BC60AB,
Traes_6AL_60E7A9254, EPlTAEG00000000031, Traes_7BL_D6F1FB693, Traes_2AS_4952DA1AD, EPlTAEG00000004774, Traes_2BL_69B1D7790, Traes_7AS_AA4337637, Traes_4BL_9373B8CC8, Traes_4AL_0A3A59023, Traes_1DS_2871DBD201, Traes_4AS_9FBB8D86B, Traes_2DL_086BFEA76, Traes_4AS_6C6B346BA, Traes_6DL_8D95F127B, Traes_3DS_0386B4C3F, Traes_2BL_61F1AF2FD, TRAES3BF003300050CFD_g, Traes_3DL_0D1F36AD0, Traes_5DL_101EA7D86, Traes_7DL_1C33E7915, EPlTAEG00000005362, Traes_2AS_BFF54241F, Traes_6AS_4FB64483A, TRAES3BF053000020CFD_g, Traes_3AS_8FA332E541,
Traes_1AL_0D04C9A2A, Traes_5BS_F4517F3F8, Traes_2AL_C3E7F1648, Traes_3AS_7FD83DD17, Traes_5DL_2333E47FD, Traes_7BL_357D2CB7B, Traes_6BS_A7DE5BFD1, Traes_6AL_505829E1C, TRAES3BF006500040CFD_g, Traes_7AS_629EDD6EA, EPlTAEG00000008437, Traes_2BS_3DF2B95D0, Traes_6DL_0B36E5627, Traes_2BS_669D97C42, Traes_6DL_DEA235EE11, Traes_2DL_8A1D168DF, Traes_1DL_C7B8060BB, EPlTAEG00000000320, Traes_3DS_896E69633, Traes_6AL_989DD9AA1, Traes_5BL_D5F2A5070, Traes_2BL_679C2C024, TRAES3BF180700010CFD_g, Traes_1BS_82B47CBF7, Traes_6AL_89BBAB9FF,
Traes_6BL_199CDD2BD, Traes_6BL_D94055950, Traes_1AL_EADFCA81F, Traes_4AL_41BB996C2, Traes_3AS_373FCB7E9, Traes_2AL_8DF1244C4, Traes_5BL_0D1F36AD0, Traes_1BL_B0FD45910, Traes_5AL_E4FC5827C, Traes_7BL_0D1F36AD0, Traes_1AL_189671A74, Traes_3AL_317F1D8A8, Traes_7BS_E557BF901, Traes_6BS_C73BCAF43, Traes_2BL_35ABEA54B, TRAES3BF073600110CFD_g, Traes_6AS_2F7D2E4C3, Traes_6DL_F47CFC6D9, Traes_5BS_B72CD04F2, Traes_4AS_AEB2074B2, Traes_2DL_2104AB99B1, Traes_4AL_74A0F59A6, Traes_7DS_1932A682E, Traes_2BL_4BC2520F1, Traes_4AS_DEC7FFB32,
Traes_4AL_E72E43FED, Traes_2AL_11E066356, TRAES3BF068500160CFD_g, Traes_4BL_662A9D4FE1, Traes_7DL_0D1F36AD0, Traes_6DL_DCA435697, Traes_4DS_D6FC577AE, Traes_7AS_ECC8390DA, Traes_3AS_7B023A4D6, Traes_2DL_C73AAD171, Traes_6BS_B70691D58, Traes_6AL_2D9CCDCF7, Traes_5BL_41690B8AA1, Traes_4AL_497775E8F, Traes_6DS_F4ACB6633, TRAES3BF068500130CFD_g, Traes_6BL_7CE1BB4AE, Traes_4BS_E4C21B153, Traes_4BS_374B26BFE, Traes_5DL_682FB9F5A, Traes_2DS_F48F4CA0F, TRAES3BF057000010CFD_g, Traes_7AS_1D9C41F74, Traes_5BS_BF98EB372, Traes_5AS_0D1F36AD0,
Traes_7BS_E33CBE41D, Traes_6DL_0DA34D3EF, Traes_2DS_717E74DC3, Traes_7BS_C33DC08F4, TRAES3BF104800020CFD_TG, Traes_7DS_FC69161DE, TRAES3BF077600040CFD_g, Traes_2BL_CCD296233, Traes_2AL_14B62F6C1, Traes_4AL_861E8DBD8, Traes_1BL_C9A1527CB, Traes_2AL_F3A9EB951, Traes_2AS_A38F99E20, Traes_4BS_F0EEDB1D9, Traes_5DS_0D1F36AD0, Traes_4AS_2B351DA61, Traes_1BS_20BD939821, EPlTAEG00000003439, Traes_5DL_C46613B9F, Traes_6AL_A31E20493, Traes_5DL_6E81BE289, Traes_3B_A13C1B585, Traes_7DL_C02223E00, Traes_5BS_2662C1633, Traes_1DS_6308AF9AE,
Traes_7AL_BD075BE49, Traes_5DS_F16F41A68, Traes_4DS_0CBD98A32, Traes_6DL_64EDA85A0, Traes_4BS_4957240F4, Traes_3DS_381266180, Traes_1BS_DC3B517EE, Traes_3AL_762B834F8, Traes_6DL_DEA235EE1, Traes_3AL_66A5CCFDB, Traes_2BS_D820A664E, Traes_6DL_3EB3F8CC3, Traes_2AS_5F7EC1988, Traes_1DS_351B92030, Traes_4BL_BE65A0C40
